Becn1
Organism: Rattus norvegicus (translated from human by orthology)
Evidence: text mining, prediction, high-throughput screens or automatic expansion of pathway diagrams; not curated as such by hand
Identifier: Q91XJ1
Protein name: Beclin-1

Text-mined or predicted regulation:
1. Pgk1 (Phosphoglycerate kinase 1) acts on Becn1 [REACH, RLIMS-P, Sparser; PMID 28238651, 28486006, 30054464, 30376896, 30953511]
2. Dapk2 acts on Becn1 [REACH, Sparser; PMID 29717115, 30167079, 31116076]
3. A0A8I6AGH2 acts on Becn1 [REACH, Sparser; PMID 30546041]
4. A0A8I6B409 acts on Becn1 [REACH; PMID 34204710]
5. Bnip3l acts on Becn1 [REACH; PMID 28238651]
6. Calm1 (Calmodulin-1) acts on Becn1 [REACH; PMID 34204710]
7. Calm2 acts on Becn1 [REACH; PMID 34204710]
8. Calm2-ps2 acts on Becn1 [REACH; PMID 34204710]
9. Camkk2 acts on Becn1 [REACH; PMID 31822666]
10. Il6 (Interleukin-6) acts on Becn1 [REACH, Sparser; PMID 34131122]
11. Kcna3 (Potassium voltage-gated channel subfamily A member 3) acts on Becn1 [Sparser; PMID 25693418]
12. Lrrk2 acts on Becn1 [Sparser; PMID 29875204]
13. Prkaa2 acts on Becn1 [REACH; PMID 28825851]
14. Trim23 acts on Becn1 [REACH; PMID 28238651]
15. Signalling regulators without a cited paper, each acts on Becn1: Sesn2 [Sparser]
16. Hbp1 induces transcription of Becn1 [ExTRI; PMID 21944254]
17. Peg3 induces transcription of Becn1 [ExTRI; PMID 23798385]
18. Transcription factors without a cited paper, each regulates transcription of Becn1: A0A8I5ZMQ8 [ENCODE-proximal, PAZAR, DoRothEA confidence D]; A6IQQ6, A6JIQ4, A6KCI3, Etv1, Six5 [ReMap, DoRothEA confidence D]; E2f2, E2f3, E2f4, E2f6 [RegNetwork, TRED, DoRothEA confidence D]; Ets1, Hnf4a [PAZAR, DoRothEA confidence D]; Rad21 [ENCODE-proximal]
19. Phosphorylation at Ser91 by Atg14 [REACH, Sparser; PMID 30767700]; Calm2 [REACH; PMID 34204710]; Calm2-ps2 [REACH; PMID 34204710]; A0A8I6B409 [REACH; PMID 34204710]; Calm1 [REACH; PMID 34204710]; Kcna3 [Sparser; PMID 25693418]
20. Phosphorylation at Ser94 by Ulk1 [REACH; PMID 28238651, 30397185]; Atg14 [REACH; PMID 26108642]
21. Phosphorylation at Thr117 by Dapk2 [REACH, Sparser; PMID 29717115, 30167079, 31116076]; Prkaa2 [REACH; PMID 28825851]; Becn1 [REACH; PMID 29717115]; A0A8I6AGH2 [REACH, Sparser; PMID 30546041]
22. Phosphorylation at Ser293 by Lrrk2 [Sparser; PMID 29875204]; Tab2 [Sparser; PMID 29875204]